Organism: Myotis lucifugus. Proteins placed by automatic annotation (unreviewed entries).

Member: cholesterol monooxygenase (side-chain-cleaving) (EC 1.14.15.6). Genes: LOC102433032 (G1PJ60)
  (20R,22R)-20,22-dihydroxycholesterol + 2 reduced [adrenodoxin] + O2 + 2 H(+) = 4-methylpentanal + pregnenolone + 2 oxidized [adrenodoxin] + 2 H2O [RHEA:34343]
  2 reduced [adrenodoxin] + cholesterol + O2 + 2 H(+) = (22R)-hydroxycholesterol + 2 oxidized [adrenodoxin] + H2O [RHEA:34335]
  6 reduced [adrenodoxin] + cholesterol + 3 O2 + 6 H(+) = 4-methylpentanal + pregnenolone + 6 oxidized [adrenodoxin] + 4 H2O [RHEA:35739]
Member. Genes: STAR (G1P0U3)
  cholesterol(in) = cholesterol(out) [RHEA:39747]
Member: galactosylceramidase (EC 3.2.1.46); glucosylceramidase (EC 3.2.1.45). Genes: GBA1 (G1PMP8)
  beta-D-glucosyl-N-(9Z-octadecenoyl)-sphing-4E-enine + cholesterol = N-(9Z-octadecenoyl)-sphing-4-enine + cholesteryl 3-beta-D-glucoside [RHEA:58324]
  a beta-D-galactosyl-(1<->1')-N-acylsphing-4-enine + H2O = D-galactose + an N-acylsphing-4-enine [RHEA:14297]
  a beta-D-glucosyl-(1<->1')-N-acylsphing-4-enine + cholesterol = cholesteryl 3-beta-D-glucoside + an N-acylsphing-4-enine [RHEA:58264]
  a beta-D-glucosyl-(1<->1')-N-acylsphing-4-enine + H2O = an N-acylsphing-4-enine + D-glucose [RHEA:13269]
  1-(beta-D-galactosyl)-N-dodecanoylsphing-4-enine + cholesterol = cholesteryl 3-beta-D-galactoside + N-dodecanoylsphing-4-enine [RHEA:70255]
  cholesteryl 3-beta-D-glucoside + H2O = cholesterol + D-glucose [RHEA:11956]
  a beta-D-galactosyl-(1<->1')-N-acylsphing-4-enine + cholesterol = cholesteryl 3-beta-D-galactoside + an N-acylsphing-4-enine [RHEA:70235]
  beta-D-glucosyl-N-dodecanoylsphing-4-enine + cholesterol = N-dodecanoylsphing-4-enine + cholesteryl 3-beta-D-glucoside [RHEA:70307]
  a beta-D-xylosyl-(1<->1')-N-acylsphing-4-enine + cholesterol = cholesteryl 3-beta-D-xyloside + an N-acylsphing-4-enine [RHEA:70239]
  beta-D-glucosyl-N-octanoylsphing-4E-enine + cholesterol = N-octanoylsphing-4-enine + cholesteryl 3-beta-D-glucoside [RHEA:70303]
  beta-D-glucosyl-(1<->1')-N-(15Z-tetracosenoyl)-sphing-4-enine + cholesterol = N-(15Z-tetracosenoyl)-sphing-4-enine + cholesteryl 3-beta-D-glucoside [RHEA:70315]
  beta-D-xylosyl-(1<->1')-N-(9Z-octadecenoyl)-sphing-4-enine + cholesterol = cholesteryl 3-beta-D-xyloside + N-(9Z-octadecenoyl)-sphing-4-enine [RHEA:70251]
  beta-D-glucosyl-(1<->1)-N-octadecanoylsphing-4-enine + cholesterol = cholesteryl 3-beta-D-glucoside + N-octadecanoylsphing-4-enine [RHEA:70311]

Pathway: cholesterol metabolism (steroid metabolism) in Myotis lucifugus.
